Ligases: forming carbon-carbon bonds (EC 6.4) in the metabolic network seed_Seed261594_1 of Bacillus anthracis

- Pyruvate:carbon-dioxide ligase (ADP-forming) (rxn00250): hydrogencarbonate + ATP + pyruvate <=> ADP + H(+) + oxaloacetate + phosphate [cytoplasm]. Genes: peg.4129. EC 6.4.1.1
- Acetyl-CoA:carbon-dioxide ligase (ADP-forming) (rxn06673): acetyl-CoA + Carboxybiotin-carboxyl-carrier protein <=> malonyl-CoA + Holo-[carboxylase] [cytoplasm]. Genes: peg.4782. EC 6.4.1.2
- Acetyl-CoA:carbon-dioxide ligase (ADP-forming) (rxn00533): hydrogencarbonate + acetyl-CoA + ATP <=> malonyl-CoA + ADP + H(+) + phosphate [cytoplasm]. Genes: peg.764 or peg.832. EC 6.4.1.2
- 3-Methylcrotonoyl-CoA:carbon-dioxide ligase (ADP-forming) (rxn02889): hydrogencarbonate + 3-methylbut-2-enoyl-CoA + ATP <=> ADP + 3-methyl-(2E)-glutaconyl-CoA + H(+) + phosphate [cytoplasm]. Genes: peg.2651 and peg.2655. EC 6.4.1.4
